Nucleotide Salvage Pathway in Paracoccus aminovorans HPD 2
Subsystem of EMBL GEMs Paracoccus aminovorans HPD 2, a genome-scale metabolic model of Paracoccus aminovorans HPD 2. It holds 93 reactions and 51 genes.
The model file names no subsystems; reactions are grouped by the subsystem or pathway that their identifiers have in BiGG, VMH, KEGG or MetaCyc, so a group may be only a fragment of its pathway.

1. Adenylate kinase (ADK1), EC 2.7.4.3
   AMP + ATP <-> 2 ADP  (cytosol)
   Genes: WP_062561244.1

2. Adentylate kinase (GTP) (ADK3), EC 2.7.4.4
   AMP + GTP <-> ADP + GDP  (cytosol)
   Genes: WP_062561244.1

3. Adenylate cyclase (ADNCYC), EC 4.6.1.1
   ATP -> CAMP + Diphosphate  (cytosol)
   Genes: WP_062562519.1

4. 3',5'-cyclic-nucleotide phosphodiesterase (PDE1), EC 3.1.4.53
   CAMP + H2O -> AMP + H+  (cytosol)
   Genes: WP_035746484.1

5. AMP nucleosidase (AMPN), EC 3.2.2.4
   AMP + H2O -> Adenine + Alpha-D-Ribose 5-phosphate  (cytosol)
   Genes: WP_062561304.1

6. Adenine deaminase (ADD), EC 3.5.4.2
   Adenine + H+ + H2O -> Hypoxanthine + Ammonium  (cytosol)
   Genes: WP_062563608.1

7. Hypoxanthine dehydrogenase (HXAND), EC 1.17.1.4
   H2O + Hypoxanthine + NAD+ -> H+ + NADH + Xanthine  (cytosol)
   Genes: WP_062560536.1 and WP_062560537.1

8. Purine-nucleoside phosphorylase (Xanthosine) (PUNP7), EC 2.4.2.1
   Phosphate + Xanthosine <-> Alpha-D-Ribose 1-phosphate + Xanthine  (cytosol)
   Genes: WP_062561899.1

9. Purine-nucleoside phosphorylase (Adenosine) (PUNP1), EC 2.4.2.1
   Adenosine + Phosphate <-> Adenine + Alpha-D-Ribose 1-phosphate  (cytosol)
   Genes: WP_062561899.1

10. Adenine phosphoribosyltransferase (ADPT), EC 2.4.2.8
   Adenine + 5-Phospho-alpha-D-ribose 1-diphosphate -> AMP + Diphosphate  (cytosol)
   Genes: WP_062560549.1

11. Purine-nucleoside phosphorylase (Deoxyadenosine) (PUNP2), EC 2.4.2.1
   Deoxyadenosine + Phosphate <-> 2-Deoxy-D-ribose 1-phosphate + Adenine  (cytosol)
   Genes: WP_062561899.1

12. Deoxyuridine phosphorylase (DURIPP), EC 2.4.2.4
   Deoxyuridine + Phosphate <-> 2-Deoxy-D-ribose 1-phosphate + Uracil  (cytosol)
   Genes: WP_062561899.1 or WP_062562585.1

13. Purine-nucleoside phosphorylase (Deoxyguanosine) (PUNP4), EC 2.4.2.4
   Deoxyguanosine + Phosphate <-> 2-Deoxy-D-ribose 1-phosphate + Guanine  (cytosol)
   Genes: WP_062561899.1

14. Purine-nucleoside phosphorylase (Deoxyinosine) (PUNP6), EC 2.4.2.4
   Deoxyinosine + Phosphate <-> 2-Deoxy-D-ribose 1-phosphate + Hypoxanthine  (cytosol)
   Genes: WP_062561899.1

15. Thymidine phosphorylase (TMDPP), EC 2.4.2.4
   Phosphate + Thymidine <-> 2-Deoxy-D-ribose 1-phosphate + Thymine  (cytosol)
   Genes: WP_062562585.1

16. Hypoxanthine phosphoribosyltransferase (Hypoxanthine) (HXPRT), EC 2.4.2.8
   Hypoxanthine + 5-Phospho-alpha-D-ribose 1-diphosphate -> IMP + Diphosphate  (cytosol)
   Genes: WP_062561015.1

17. 5'-nucleotidase (IMP) (NTD11), EC 3.1.3.5
   H2O + IMP -> Inosine + Phosphate  (cytosol)
   Genes: WP_062561532.1

18. Inosine hydrolase (INSH), EC 3.2.2.8
   H2O + Inosine -> Hypoxanthine + D-Ribose  (cytosol)
   Genes: WP_062560696.1

19. Purine-nucleoside phosphorylase (Inosine) (PUNP5), EC 2.4.2.15
   Inosine + Phosphate <-> Hypoxanthine + Alpha-D-Ribose 1-phosphate  (cytosol)
   Genes: WP_062561899.1

20. Purine-nucleoside phosphorylase (Guanosine) (PUNP3), EC 2.4.2.15
   Guanosine + Phosphate <-> Guanine + Alpha-D-Ribose 1-phosphate  (cytosol)
   Genes: WP_062561899.1

21. Guanine deaminase (GUAD), EC 3.5.4.3
   Guanine + H+ + H2O -> Ammonium + Xanthine  (cytosol)
   Genes: WP_062560534.1

22. Xanthine dehydrogenase (XAND), EC 1.17.1.4
   H2O + NAD+ + Xanthine -> H+ + NADH + Urate  (cytosol)
   Genes: WP_062560252.1 or (WP_062560536.1 and WP_062560537.1)

23. Xanthine phosphoribosyltransferase (XPPT), EC 2.4.2.8
   5-Phospho-alpha-D-ribose 1-diphosphate + Xanthine -> Diphosphate + Xanthosine 5'-phosphate  (cytosol)
   Genes: WP_062561015.1

24. 5'-nucleotidase (XMP) (NTD10), EC 3.1.3.5
   H2O + Xanthosine 5'-phosphate -> Phosphate + Xanthosine  (cytosol)
   Genes: WP_062560393.1 or WP_062561532.1

25. Xanthosine hydrolase (XTSNH), EC 3.2.2.1
   H2O + Xanthosine -> D-Ribose + Xanthine  (cytosol)
   Genes: WP_062560696.1

26. Guanine phosphoribosyltransferase (GUAPRT), EC 2.4.2.8
   Guanine + 5-Phospho-alpha-D-ribose 1-diphosphate -> GMP + Diphosphate  (cytosol)
   Genes: WP_062561015.1

27. Guanylate kinase (GMP:ATP) (GK1), EC 2.7.4.8
   ATP + GMP <-> ADP + GDP  (cytosol)
   Genes: WP_062563301.1

28. 5'-nucleotidase (GMP) (NTD9), EC 3.1.3.5
   GMP + H2O -> Guanosine + Phosphate  (cytosol)
   Genes: WP_062560393.1 or WP_062561532.1

29. Uracil phosphoribosyltransferase (UPPRT), EC 2.4.2.9
   5-Phospho-alpha-D-ribose 1-diphosphate + Uracil -> Diphosphate + UMP  (cytosol)
   Genes: WP_018000838.1

30. 5'-nucleotidase (UMP) (NTD2), EC 3.1.3.5
   H2O + UMP -> Phosphate + Uridine  (cytosol)
   Genes: WP_062560393.1 or WP_062561532.1

31. Uridine kinase  ATPUridine (URIK1), EC 2.7.1.48
   ATP + Uridine -> ADP + H+ + UMP  (cytosol)
   Genes: WP_062561870.1

32. UMP kinase (UMPK), EC 2.7.4.4
   ATP + UMP <-> ADP + UDP  (cytosol)
   Genes: WP_062560704.1 or WP_062560771.1

33. Uridine kinase (GTP:Uridine) (URIK2), EC 2.7.1.48
   GTP + Uridine -> GDP + H+ + UMP  (cytosol)
   Genes: WP_062561870.1

34. Ap4A synthetase (AP4AS), EC 2.7.7
   2 ATP + H+ -> P1,P4-Bis(5'-adenosyl) tetraphosphate + Diphosphate  (cytosol)
   Genes: WP_062562354.1

35. Ap4A hydrolase (AP4AH), EC 3.6.1.41
   P1,P4-Bis(5'-adenosyl) tetraphosphate + H2O -> 2 ADP + 2 H+  (cytosol)
   Genes: WP_062561217.1

36. ATP amine hydrolysis (spontaneous) (ATPHs), EC 3.5.4.18
   ATP + H+ + H2O -> ITP + Ammonium  (cytosol)
   Genes: none (spontaneous)

37. Adentylate kinase (ITP) (ADK4)
   AMP + ITP <-> ADP + IDP  (cytosol)
   Genes: WP_062561244.1

38. Nucleoside triphosphate pyrophosphorylase (itp) (NTPP9), EC 3.6.1.8
   H2O + ITP -> H+ + IMP + Diphosphate  (cytosol)
   Genes: WP_062561629.1

39. Cytosine deaminase (CSND), EC 3.5.4.1
   Cytosine + H+ + H2O -> Ammonium + Uracil  (cytosol)
   Genes: WP_062561203.1 or WP_062563897.1

40. Cytidylate kinase (CMP) (CYTK1), EC 2.7.4.25
   ATP + CMP <-> ADP + CDP  (cytosol)
   Genes: WP_062560771.1

41. Nucleoside-diphosphate kinase (ATP:CDP) (NDPK3), EC 2.7.4.6
   ATP + CDP <-> ADP + CTP  (cytosol)
   Genes: WP_017998026.1 or WP_062561244.1

42. Nucleoside triphosphate pyrophosphorylase (ctp) (NTPP4), EC 3.6.1.8
   CTP + H2O -> CMP + H+ + Diphosphate  (cytosol)
   Genes: WP_062561490.1 or WP_082724726.1

43. Ribonucleoside-diphosphate reductase (CDP) (RNDR3), EC 1.17.4.1
   CDP + Reduced thioredoxin -> DCDP + H2O + Oxidized thioredoxin  (cytosol)
   Genes: WP_062561345.1 or WP_062561584.1 or WP_062562225.1 or WP_062563457.1 or (WP_062563113.1 and WP_062563114.1)

44. Cytidylate kinase (dCMP) (CYTK2), EC 2.7.4.25
   ATP + DCMP <-> ADP + DCDP  (cytosol)
   Genes: WP_062560771.1

45. Nucleoside-diphosphate kinase (ATP:dCDP) (NDPK7), EC 2.7.4.6
   ATP + DCDP <-> ADP + DCTP  (cytosol)
   Genes: WP_017998026.1 or WP_062561244.1

46. Nucleoside triphosphate pyrophosphorylase (dctp) (NTPP3), EC 3.6.1.65
   DCTP + H2O -> DCMP + H+ + Diphosphate  (cytosol)
   Genes: WP_062561490.1 or WP_082724726.1

47. 5'-nucleotidase (dCMP) (NTD3), EC 3.1.3.89
   DCMP + H2O -> Deoxycytidine + Phosphate  (cytosol)
   Genes: WP_062560393.1 or WP_062561532.1

48. Deoxycytidine deaminase (DCYTD), EC 3.5.4.5
   Deoxycytidine + H+ + H2O -> Deoxyuridine + Ammonium  (cytosol)
   Genes: WP_018000834.1

49. Deoxyuridine kinase (ATP:Deoxyuridine) (DURIK1), EC 2.7.1.21
   ATP + Deoxyuridine -> ADP + DUMP + H+  (cytosol)
   Genes: WP_062560775.1

50. 5'-nucleotidase (dUMP) (NTD1), EC 3.1.3.89
   DUMP + H2O -> Deoxyuridine + Phosphate  (cytosol)
   Genes: WP_062560393.1 or WP_062561532.1

51. Uridylate kinase (dUMP) (URIDK2r), EC 2.7.4.9
   ATP + DUMP <-> ADP + DUDP  (cytosol)
   Genes: WP_062560704.1 or WP_062560771.1

52. Nucleoside-diphosphate kinase (ATP:dUDP) (NDPK6), EC 2.7.4.6
   ATP + DUDP <-> ADP + DUTP  (cytosol)
   Genes: WP_017998026.1 or WP_062561244.1

53. DUTP diphosphatase (DUTPDP), EC 3.6.1.23
   DUTP + H2O -> DUMP + H+ + Diphosphate  (cytosol)
   Genes: WP_062563669.1

54. Ribonucleoside-diphosphate reductase (CDP) (glutaredoxin) (RNDR3b)
   CDP + Glutaredoxin (reduced) -> DCDP + Glutaredoxin (oxidized) + H2O  (cytosol)
   Genes: WP_062562271.1 and WP_062563113.1 and WP_062563114.1

55. Diguanylate cyclase (DGUNC)
   2 GTP -> 2 Diphosphate + Cyclic diguanosine monophosphate  (cytosol)
   Genes: WP_062560294.1 or WP_062560532.1 or WP_062561070.1 or WP_062561863.1 or WP_062563973.1 or WP_082724847.1

56. GTP amine hydrolysis (spontaneous) (GTPHs)
   GTP + H+ + H2O -> Ammonium + XTP  (cytosol)
   Genes: none (spontaneous)

57. Nucleoside triphosphate pyrophosphorylase (xtp) (NTPP11), EC 3.6.1.66
   H2O + XTP -> H+ + Diphosphate + Xanthosine 5'-phosphate  (cytosol)
   Genes: WP_062561629.1

58. Linear diguanylate phosphodiesterase (LDGUNPD)
   H2O + 5-Phosphoguanylyl(3->5)guanosine -> 2 GMP + H+  (cytosol)

59. Nucleoside-diphosphate kinase (ATP:GDP) (NDPK1), EC 2.7.4.6
   ATP + GDP <-> ADP + GTP  (cytosol)
   Genes: WP_017998026.1 or WP_062561244.1

60. Nucleoside-diphosphate kinase (ATP:UDP) (NDPK2), EC 2.7.4.6
   ATP + UDP <-> ADP + UTP  (cytosol)
   Genes: WP_017998026.1 or WP_062561244.1

61. Nucleoside triphosphate pyrophosphorylase (utp) (NTPP8), EC 3.6.1.8
   H2O + UTP -> H+ + Diphosphate + UMP  (cytosol)
   Genes: WP_082724726.1

62. Nicotinate-nucleotide adenylyltransferase (NNATr), EC 2.7.7.18
   ATP + H+ + Nicotinate D-ribonucleotide <-> Deamino-NAD+ + Diphosphate  (cytosol)
   Genes: WP_062563271.1

63. 5'-nucleotidase (CMP) (NTD4), EC 3.1.3.91
   CMP + H2O -> Cytidine + Phosphate  (cytosol)
   Genes: WP_062560393.1 or WP_062561532.1

64. Cytidine deaminase (CYTD), EC 3.5.4.5
   Cytidine + H+ + H2O -> Ammonium + Uridine  (cytosol)
   Genes: WP_018000834.1

65. ATP:cytidine 5'-phosphotransferase (CYTDK1), EC 2.7.1.48
   ATP + Cytidine -> ADP + CMP + H+  (cytosol)
   Genes: WP_062561870.1

66. Cytidine kinase (GTP) (CYTDK2), EC 2.7.1.48
   Cytidine + GTP -> CMP + GDP + H+  (cytosol)
   Genes: WP_062561870.1

67. 5'-nucleotidase (AMP) (NTD7), EC 3.1.3.5
   AMP + H2O -> Adenosine + Phosphate  (cytosol)
   Genes: WP_062560393.1 or WP_062561532.1

68. Adenosine deaminase (ADA), EC 3.5.4.4
   Adenosine + H+ + H2O -> Inosine + Ammonium  (cytosol)
   Genes: WP_062562583.1

69. Adenosine kinase (ADNK1), EC 2.7.1.74
   Adenosine + ATP -> ADP + AMP + H+  (cytosol)
   Genes: WP_062561244.1

70. Nucleoside triphosphate pyrophosphorylase (gtp) (NTPP2), EC 3.6.1.8
   GTP + H2O -> GMP + H+ + Diphosphate  (cytosol)
   Genes: WP_062561490.1 or WP_082724726.1

71. Nucleoside triphosphate pyrophosphorylase (atp) (NTPP6), EC 3.6.1.8
   ATP + H2O -> AMP + H+ + Diphosphate  (cytosol)
   Genes: WP_082724726.1

72. Nucleoside triphosphate tripolyhydrolase (NTPTP2)
   GTP + H2O -> Guanosine + Inorganic triphosphate  (cytosol)
   Genes: WP_062563665.1

73. Ribonucleoside-diphosphate reductase (ADP) (RNDR1), EC 1.17.4.1
   ADP + Reduced thioredoxin -> DADP + H2O + Oxidized thioredoxin  (cytosol)
   Genes: WP_062561345.1 or WP_062561584.1 or WP_062562225.1 or WP_062563457.1

74. Deoxyadenylate kinase (DADK), EC 2.7.4.3
   ATP + DAMP <-> ADP + DADP  (cytosol)
   Genes: WP_062561244.1 or WP_062561688.1

75. Nucleoside-diphosphate kinase (ATP:dADP) (NDPK8), EC 2.7.4.6
   ATP + DADP <-> ADP + DATP  (cytosol)
   Genes: WP_017998026.1 or WP_062561244.1

76. Nucleoside triphosphate pyrophosphorylase (datp) (NTPP5), EC 3.6.1.19
   DATP + H2O -> DAMP + H+ + Diphosphate  (cytosol)
   Genes: WP_082724726.1

77. 5'-nucleotidase (dAMP) (NTD6), EC 3.1.3.89
   DAMP + H2O -> Deoxyadenosine + Phosphate  (cytosol)
   Genes: WP_062560393.1 or WP_062561532.1

78. Deoxyadenosine deaminase (DADA), EC 3.5.4.4
   Deoxyadenosine + H+ + H2O -> Deoxyinosine + Ammonium  (cytosol)
   Genes: WP_062562583.1

79. Ribonucleoside-diphosphate reductase (ADP) (glutaredoxin) (RNDR1b)
   ADP + Glutaredoxin (reduced) -> DADP + Glutaredoxin (oxidized) + H2O  (cytosol)
   Genes: WP_062562271.1 and WP_062563113.1 and WP_062563114.1

80. Ribonucleoside-diphosphate reductase (GDP) (RNDR2), EC 1.17.4.1
   GDP + Reduced thioredoxin -> DGDP + H2O + Oxidized thioredoxin  (cytosol)
   Genes: WP_062561345.1 or WP_062561584.1 or WP_062562225.1 or WP_062563457.1 or (WP_062563113.1 and WP_062563114.1)

81. Deoxyguanylate kinase (dGMP:ATP) (DGK1), EC 2.7.4.8
   ATP + DGMP <-> ADP + DGDP  (cytosol)
   Genes: WP_062563301.1

82. Nucleoside-diphosphate kinase (ATP:dGDP) (NDPK5), EC 2.7.4.6
   ATP + DGDP <-> ADP + DGTP  (cytosol)
   Genes: WP_017998026.1 or WP_062561244.1

83. Nucleoside triphosphate pyrophosphorylase (dgtp) (NTPP1), EC 3.6.1.19
   DGTP + H2O -> DGMP + H+ + Diphosphate  (cytosol)
   Genes: WP_062561490.1 or WP_082724726.1

84. 5'-nucleotidase (dGMP) (NTD8), EC 3.1.3.89
   DGMP + H2O -> Deoxyguanosine + Phosphate  (cytosol)
   Genes: WP_062560393.1 or WP_062561532.1

85. Nucleoside triphosphate tripolyhydrolase (NTPTP1), EC 3.1.5.1
   DGTP + H2O -> Deoxyguanosine + Inorganic triphosphate  (cytosol)
   Genes: WP_062560438.1 or WP_062563665.1

86. Ribonucleoside-diphosphate reductase (GDP) (glutaredoxin) (RNDR2b)
   GDP + Glutaredoxin (reduced) -> DGDP + Glutaredoxin (oxidized) + H2O  (cytosol)
   Genes: WP_062562271.1 and WP_062563113.1 and WP_062563114.1

87. Ribonucleoside-diphosphate reductase (UDP) (RNDR4), EC 1.17.4.1
   Reduced thioredoxin + UDP -> DUDP + H2O + Oxidized thioredoxin  (cytosol)
   Genes: WP_062561345.1 or WP_062561584.1 or WP_062562225.1 or WP_062563457.1

88. Ribonucleoside-diphosphate reductase (UDP) (glutaredoxin) (RNDR4b)
   Glutaredoxin (reduced) + UDP -> DUDP + Glutaredoxin (oxidized) + H2O  (cytosol)
   Genes: WP_062562271.1 and WP_062563113.1 and WP_062563114.1

89. DTMP kinase (DTMPK), EC 2.7.4.9
   ATP + DTMP <-> ADP + DTDP  (cytosol)
   Genes: WP_062561029.1

90. Nucleoside-diphosphate kinase (ATP:dTDP) (NDPK4), EC 2.7.4.6
   ATP + DTDP <-> ADP + DTTP  (cytosol)
   Genes: WP_017998026.1 or WP_062561244.1

91. Nucleoside triphosphate pyrophosphorylase (dttp) (NTPP7), EC 3.6.1.19
   DTTP + H2O -> DTMP + H+ + Diphosphate  (cytosol)
   Genes: WP_082724726.1

92. 5'-nucleotidase (dTMP) (NTD5), EC 3.1.3.89
   DTMP + H2O -> Phosphate + Thymidine  (cytosol)
   Genes: WP_062560393.1 or WP_062561532.1

93. Thymidine kinase (ATP:thymidine) (TMDK1), EC 2.7.1.21
   ATP + Thymidine -> ADP + DTMP + H+  (cytosol)
   Genes: WP_062560775.1